Insulin receptor recycling

Organism: Caenorhabditis elegans
Source: Reactome R-CEL-77387; GO: insulin receptor recycling (GO:0038020)

Inferred computationally, by protein orthology, from the curated human pathway; names of forms and residue numbers follow that pathway's proteins.

Parent pathway: Signaling by Insulin receptor

Steps, following the curated links (steps without a link are placed after those that make their inputs):

(1) ATP6AP1 binds V-ATPase
Equation: V-ATPase + vha-19 => V-ATPase:ATP6AP1
Compartment: endosome membrane
Where:
  V-ATPase = complex of ATP6V0, ATP6V1
  ATP6V0 = complex of vha-17(2-81), vha-16(1-351), vha-4, ATP6V0C hexamer, ATP6V0A
  ATP6V0C hexamer = complex of 6 Homologues of ATP6V0C
  Homologues of ATP6V0C = any of vha-2
  ATP6V0A = any of unc-32(1-837), Homologues of ATP6V0A2, Homologues of ATP6V0A4, Homologues of TCIRG1
  Homologues of ATP6V0A2 = any of vha-7, vha-5, vha-6, unc-32(1-856)
  Homologues of ATP6V0A4 = any of vha-7, vha-5, vha-6, unc-32(1-840)
  Homologues of TCIRG1 = any of vha-7, vha-5, vha-6, unc-32(1-830)
  ATP6V1 = complex of vha-9, vha-8, ATP6V1G dimer, ATP6V1B trimer, vha-15, vha-14, ATP6V1A trimer, vha-11
  ATP6V1G dimer = complex of 2 vha-10
  ATP6V1B trimer = complex of 3 ATP6V1B
  ATP6V1B = any of ATP6V1B1 (vha-12), Homologues of ATP6V1B2
  Homologues of ATP6V1B2 = any of ATP6V1B2 (vha-12), ATP6V1B2 (spe-5)
  ATP6V1A trimer = complex of 3 ATP6V1A (vha-13)
  V-ATPase:ATP6AP1 = complex of V-ATPase, vha-19
References, PMID: 22087256, 7929063
Leads to: step 2

(2) Endosome acidification
Equation: H+ [cytosol] => H+ [endosome lumen]
Enzyme or catalyst: V-ATPase:ATP6AP1 [endosome membrane], proton transmembrane transporter activity
References, PMID: 3061785, 9793760, 8682206

(3) Re-integration of insulin receptor into plasma membrane
Equation: insulin receptor [endosome membrane] => Insulin receptor [plasma membrane]
Where:
  insulin receptor = complex of 2 INSR(763-1382) (daf-2), 2 INSR(28-758) (daf-2)
  Insulin receptor = complex of 2 INSR(28-758) (daf-2), 2 INSR(763-1382) (daf-2)
References, PMID: 2986535

Genes (19): daf-2, spe-5, unc-32, vha-10, vha-11, vha-12, vha-13, vha-14, vha-15, vha-16, vha-17, vha-19, vha-2, vha-4, vha-5, vha-6, vha-7, vha-8, vha-9